Organism: Triticum dicoccoides

Inferred computationally, by protein orthology, from the curated rice pathway; names of forms and residue numbers follow that pathway's proteins.

Steps (the source gives no order):

1. Expression of CINV1
Outputs: Homologues of CINV1
Takes place in: cytosol
Where:
  Homologues of CINV1 = any of LOC119316796, LOC119323183

2. Expression of DGL1
Outputs: Homologues of DGL1
Takes place in: nucleoplasm
Where:
  Homologues of DGL1 = any of LOC119328590, TRIDC7BG050540

3. Expression of ERF2
Outputs: Homologues of ERF2
Takes place in: nucleoplasm
Where:
  Homologues of ERF2 = any of LOC119334226, LOC119340830

4. Expression of GATB
Outputs: Homologues of GATB
Takes place in: mitochondrial matrix
Where:
  Homologues of GATB = any of TRIDC6AG013330, LOC119354725, LOC119363892, TRIDC6BG018620

5. Expression of GLU3
Outputs: Homologues of GLU3
Takes place in: plasma membrane
Where:
  Homologues of GLU3 = any of LOC119364768, TRIDC2AG051070

6. Expression of GNA1
Outputs: Homologues of glucosamine 6-phosphate N-acetyltransferase (LOC_Os09g31310.1)
Takes place in: cytosol
Where:
  Homologues of glucosamine 6-phosphate N-acetyltransferase (LOC_Os09g31310.1) = any of LOC119310825, LOC119302032

7. Expression of MOGS
Outputs: Homologues of MOGS
Takes place in: endoplasmic reticulum membrane
Where:
  Homologues of MOGS = any of TRIDC3AG060750, TRIDC3AG066940

8. Expression of SHB
Outputs: Homologues of SHB
Takes place in: nucleoplasm
Where:
  Homologues of SHB = any of TRIDC1AG036610, TRIDC1BG041600

9. Expression of SPR1
Outputs: Homologues of SPR1
Takes place in: mitochondrion
Where:
  Homologues of SPR1 = any of LOC119269859, LOC119277867

10. Expression of TOP1
Outputs: Homologues of TOP1
Takes place in: nucleoplasm
Where:
  Homologues of TOP1 = any of TRIDC2AG070070, TRIDC2BG075740, LOC119336521, TRIDC2BG075520, LOC119328877

11. Expression of ORC3
Outputs: Homologues of ORC3
Takes place in: nucleoplasm
Where:
  Homologues of ORC3 = any of TRIDC7BG017510, LOC119328810

12. Proteosomal degradation of IAA13
Inputs: Homologues of OsIAA13
Takes place in: nucleoplasm
Where:
  Homologues of OsIAA13 = any of TRIDC5BG059920, TRIDC5AG055920

13. Expression of LBD1-8
Outputs: Homologues of LBD1-8
Takes place in: nucleoplasm
Where:
  Homologues of LBD1-8 = any of TRIDC3BG056180, TRIDC3AG049900

Genes (31): LOC119269859, LOC119277867, LOC119302032, LOC119310825, LOC119316796, LOC119323183, LOC119328590, LOC119328810, LOC119328877, LOC119334226, LOC119336521, LOC119340830, LOC119354725, LOC119363892, LOC119364768, TRIDC1AG036610, TRIDC1BG041600, TRIDC2AG051070, TRIDC2AG070070, TRIDC2BG075520, TRIDC2BG075740, TRIDC3AG049900, TRIDC3AG060750, TRIDC3AG066940, TRIDC3BG056180, TRIDC5AG055920, TRIDC5BG059920, TRIDC6AG013330, TRIDC6BG018620, TRIDC7BG017510, TRIDC7BG050540

These steps make up the pathway: Primary root development
Plant Reactome R-TDI-9030654; GO: primary root development (GO:0080022)

Part of: Root structure development